beta-Alanine metabolism - Planococcus plakortidis
KEGG pathway ppla00410
Organism: Planococcus plakortidis (Prokaryotes > Bacteria > Bacilli > Planococcus)
Projected from a reference pathway through KEGG orthologs, so not all of it need apply to this organism.
Class: Metabolism > Metabolism of other amino acids

## Reactions
  Propanoyl-CoA <=> Propenoyl-CoA. Electron-transferring flavoprotein + Propanoyl-CoA <=> Reduced electron-transferring flavoprotein + Propenoyl-CoA (R04432, EC 1.3.8.1). Catalysed by butyryl-CoA dehydrogenase: BBI15_08330.
  beta-Alanine => Pantothenate. ATP + (R)-Pantoate + beta-Alanine <=> AMP + Diphosphate + Pantothenate (R02473, EC 6.3.2.1). Catalysed by pantoate--beta-alanine ligase: BBI15_04610.
  L-Aspartate => beta-Alanine. L-Aspartate <=> beta-Alanine + CO2 (R00489, EC 4.1.1.11). Catalysed by aspartate 1-decarboxylase: BBI15_04605.
  3-Ureidopropionate <=> beta-Alanine. 3-Ureidopropionate + H2O <=> beta-Alanine + CO2 + Ammonia (R00905, EC 3.5.1.6). Catalysed by beta-ureidopropionase / N-carbamoyl-L-amino-acid hydrolase: BBI15_06565, BBI15_09975.
  3-Aminopropanal => beta-Alanine. 3-Aminopropanal + NAD+ + H2O <=> beta-Alanine + NADH + H+ (R00904, EC 1.2.1.3). Catalysed by aldehyde dehydrogenase (NAD+): BBI15_00220.
  4-Aminobutyraldehyde => 4-Aminobutanoate. 4-Aminobutyraldehyde + NAD+ + H2O <=> 4-Aminobutanoate + NADH + H+ (R02549, EC 1.2.1.3). Catalysed by aldehyde dehydrogenase (NAD+): BBI15_00220.
